C4bpa
Organism: Rattus norvegicus
Protein name: C4b-binding protein alpha chain

Receptors in cell-cell communication lists:
- Cd40: listed by ConnectomeDB2025; inferred from the human pair; PMID 12818164
- Lrp1 (Prolow-density lipoprotein receptor-related protein 1): listed by ConnectomeDB2025; inferred from the human pair; PMID 11705989